Pathway: Fatty acid degradation - Aminipila luticellarii
KEGG pathway amij00071
Organism: Aminipila luticellarii (Prokaryotes > Bacteria > Clostridia > Aminipila)
Projected from a reference pathway through KEGG orthologs, so not all of it need apply to this organism.
Class: Metabolism > Lipid metabolism

Reactions
3-Oxopalmitoyl-CoA <=> Tetradecanoyl-CoA + Acetyl-CoA. Tetradecanoyl-CoA + Acetyl-CoA <=> CoA + 3-Oxopalmitoyl-CoA (R03991, EC 2.3.1.16). Catalysed by acetyl-CoA acyltransferase: EQM06_12630.
3-Oxotetradecanoyl-CoA <=> Lauroyl-CoA + Acetyl-CoA. Lauroyl-CoA + Acetyl-CoA <=> CoA + 3-Oxotetradecanoyl-CoA (R03858, EC 2.3.1.16). Catalysed by acetyl-CoA acyltransferase: EQM06_12630.
3-Oxododecanoyl-CoA <=> Decanoyl-CoA + Acetyl-CoA. Decanoyl-CoA + Acetyl-CoA <=> CoA + 3-Oxododecanoyl-CoA (R04742, EC 2.3.1.16). Catalysed by acetyl-CoA acyltransferase: EQM06_12630.
3-Oxodecanoyl-CoA <=> Octanoyl-CoA + Acetyl-CoA. Octanoyl-CoA + Acetyl-CoA <=> CoA + 3-Oxodecanoyl-CoA (R03778, EC 2.3.1.16). Catalysed by acetyl-CoA acyltransferase: EQM06_12630.
3-Oxooctanoyl-CoA <=> Hexanoyl-CoA + Acetyl-CoA. Hexanoyl-CoA + Acetyl-CoA <=> CoA + 3-Oxooctanoyl-CoA (R04747, EC 2.3.1.16). Catalysed by acetyl-CoA acyltransferase: EQM06_12630.
Hexanoyl-CoA => trans-Hex-2-enoyl-CoA. Hexanoyl-CoA + FAD <=> trans-Hex-2-enoyl-CoA + FADH2 (R04751, EC 1.3.8.1). Catalysed by butyryl-CoA dehydrogenase: EQM06_07260.
3-Oxohexanoyl-CoA <=> Butanoyl-CoA + Acetyl-CoA. Acetyl-CoA + Butanoyl-CoA <=> CoA + 3-Oxohexanoyl-CoA (R01177, EC 2.3.1.16, 2.3.1.9). Catalysed by acetyl-CoA C-acetyltransferase: EQM06_00085, EQM06_12075; acetyl-CoA acyltransferase: EQM06_12630.
Butanoyl-CoA => Crotonoyl-CoA. Butanoyl-CoA + FAD <=> FADH2 + Crotonoyl-CoA (R01175, EC 1.3.8.1). Catalysed by butyryl-CoA dehydrogenase: EQM06_07260.
Acetoacetyl-CoA <=> Acetyl-CoA. 2 Acetyl-CoA <=> CoA + Acetoacetyl-CoA (R00238, EC 2.3.1.16, 2.3.1.9). Catalysed by acetyl-CoA C-acetyltransferase: EQM06_00085, EQM06_12075; acetyl-CoA acyltransferase: EQM06_12630.
Hexadecanoic acid <=> Palmitoyl-CoA. ATP + Hexadecanoic acid + CoA <=> AMP + Palmitoyl-CoA + Diphosphate (R01280, EC 6.2.1.3). Catalysed by long-chain-fatty-acid---CoA ligase: EQM06_06775, EQM06_10885, EQM06_10890.
Aldehyde <=> Fatty acid. Aldehyde + NAD+ + H2O <=> Fatty acid + NADH + H+ (R00631, EC 1.2.1.3). Catalysed by aldehyde dehydrogenase (NAD+): EQM06_07530.

Modules complete in this genome
beta-Oxidation, acyl-CoA synthesis (M00086)
